MapMan bin: Cell wall organisation > cellulose > cellulose synthase complex (CSC) > CSC assembly
Species: Beta vulgaris subsp. vulgaris
Database: MapMan bin assignment (MapMan store resource 534)
Identifier: 21.1.1.2
Parent bin: Cell wall organisation > cellulose > cellulose synthase complex (CSC)
Child terms with annotated genes: Cell wall organisation > cellulose > cellulose synthase complex (CSC) > CSC assembly > regulatory protein (STELLO) (1)

Cell wall organisation > cellulose > cellulose synthase complex (CSC) > CSC assembly > regulatory protein (STELLO) (1):
- bv3_061520_gzed
